Carbohydrate-active enzymes of one genome, by CAZy family (locus or protein name [GenBank protein]).
Glycoside Hydrolases (GH) in 43 proteins; GlycosylTransferases (GT) in 69 proteins; Polysaccharide Lyases (PL) in 1 proteins; Carbohydrate Esterases (CE) in 8 proteins; Carbohydrate-Binding Modules (CBM) in 5 proteins

GH1
  JEY62_11305 [UQD92164.1]
  JEY62_03885 [UQD90899.1]
GH3
  JEY62_19530 (NagZ) [UQD93636.1]
  JEY62_36855 [UQD89147.1]
GH5
  JEY62_26750 [UQD87282.1]
GH10
  JEY62_07865 [UQD91537.1]
GH12
  JEY62_05280 [UQD91139.1]
  JEY62_06725 [UQD91344.1]
GH13
  JEY62_08585 (TreY) [UQD91674.1]
  JEY62_08605 (TreS) [UQD91678.1]
  JEY62_01280 [UQD90403.1]
  JEY62_01285 [UQD90404.1]
  JEY62_08610 [UQD91679.1]
GH15
  JEY62_08620 [UQD91681.1]
GH16
  JEY62_03880 [UQD90898.1]
GH17
  JEY62_20055 [UQD93733.1]
GH17+GT2
  JEY62_20045 [UQD93731.1]
GH23
  JEY62_17565 [UQD94143.1]
  JEY62_30110 [UQD87906.1]
  JEY62_19450 [UQD93620.1]
  JEY62_17875 [UQD93332.1]
  JEY62_15420 [UQD92892.1]
  JEY62_39495 [UQD94376.1]
GH28
  JEY62_06840 [UQD91362.1]
GH39
  JEY62_32140 [UQD94291.1]
GH77
  JEY62_08615 (MalQ) [UQD91680.1]
GH79
  JEY62_08415 [UQD91641.1]
GH102
  JEY62_00050 [UQD90169.1]
GH103
  JEY62_24240 [UQD86818.1]
  JEY62_09030 [UQD91757.1]
  JEY62_04610 [UQD91030.1]
  JEY62_19685 [UQD93664.1]
  JEY62_21675 [UQD86333.1]
  JEY62_31785 [UQD88223.1]
  JEY62_35400 [UQD88876.1]
GH130
  JEY62_17545 [UQD93272.1]
GH176
  JEY62_29850 [UQD87861.1]
GHnc
  JEY62_32165 [UQD88293.1]
  JEY62_08130 [UQD91585.1]
  JEY62_33330 [UQD88497.1]
GT1
  JEY62_30195 [UQD87922.1]
GT2
  JEY62_36640 [UQD89106.1]
  JEY62_20975 [UQD93899.1]
  JEY62_36415 [UQD89065.1]
  JEY62_28050 [UQD87525.1]
  JEY62_31780 [UQD88222.1]
  JEY62_06960 (NodC) [UQD91380.1]
  JEY62_08920 [UQD91737.1]
  JEY62_14800 [UQD92776.1]
  JEY62_15990 [UQD92992.1]
  JEY62_12355 [UQD92352.1]
  JEY62_36645 [UQD89107.1]
  JEY62_12290 [UQD92340.1]
  JEY62_12295 [UQD92341.1]
  JEY62_12310 [UQD92344.1]
GT4
  JEY62_12230 [UQD94078.1]
  JEY62_10705 [UQD92057.1]
  JEY62_38805 [UQD94366.1]
  JEY62_12315 [UQD92345.1]
  JEY62_25410 [UQD87036.1]
  JEY62_32120 [UQD94290.1]
  JEY62_14465 [UQD92727.1]
  JEY62_12720 [UQD92417.1]
  JEY62_10655 [UQD92047.1]
  JEY62_18325 [UQD93414.1]
  JEY62_12585 [UQD92391.1]
  JEY62_32160 [UQD88292.1]
  JEY62_22025 [UQD86403.1]
  JEY62_17115 [UQD93198.1]
  JEY62_10660 [UQD92048.1]
  JEY62_32150 [UQD88290.1]
  JEY62_32125 [UQD88286.1]
  JEY62_29860 [UQD87863.1]
  JEY62_09290 [UQD91805.1]
  JEY62_22035 [UQD86405.1]
  JEY62_32145 [UQD88289.1]
  JEY62_17540 [UQD93271.1]
  JEY62_26780 [UQD87287.1]
  JEY62_25405 [UQD87035.1]
GT5
  JEY62_10215 (GlgA) [UQD91975.1]
  JEY62_29730 (GlgA) [UQD87837.1]
GT9
  JEY62_12590 (WaaF) [UQD92392.1]
GT11
  JEY62_12345 [UQD92350.1]
GT19
  JEY62_18995 (LpxB) [UQD93539.1]
GT20
  JEY62_40930 [UQD89865.1]
GT23
  JEY62_06995 [UQD94021.1]
GT26
  JEY62_36660 [UQD89110.1]
GT28
  JEY62_09460 (MurG) [UQD91836.1]
GT30
  JEY62_36360 [UQD89054.1]
GT32
  JEY62_41830 [UQD90033.1]
GT35
  JEY62_38675 [UQD89486.1]
GT39
  JEY62_31960 [UQD88255.1]
GT41
  JEY62_20920 [UQD93888.1]
  JEY62_14885 [UQD92791.1]
  JEY62_17855 [UQD93329.1]
  JEY62_20925 [UQD93889.1]
  JEY62_20930 [UQD93890.1]
GT51
  JEY62_01505 (MtgA) [UQD90445.1]
  JEY62_28100 [UQD87534.1]
  JEY62_22070 [UQD86412.1]
  JEY62_20990 (PbpC) [UQD93902.1]
  JEY62_01325 [UQD90412.1]
GT119
  JEY62_09455 (FtsW) [UQD91835.1]
GT121
  JEY62_22040 [UQD86406.1]
  JEY62_12605 [UQD92395.1]
  JEY62_25375 [UQD87030.1]
GTnc
  JEY62_31455 [UQD88161.1]
  JEY62_28305 [UQD87573.1]
PL12
  JEY62_10610 [UQD92040.1]
CE4
  JEY62_11380 (PuuE) [UQD92178.1]
  JEY62_06955 (NodB) [UQD91379.1]
  JEY62_16940 [UQD94130.1]
  JEY62_22815 [UQD86552.1]
  JEY62_16935 [UQD93167.1]
  JEY62_42165 [UQD90097.1]
CE8
  JEY62_06845 [UQD91363.1]
CE11
  JEY62_09495 [UQD91843.1]
CBM48+GH13
  JEY62_08590 (TreZ) [UQD91675.1]
  JEY62_08600 (GlgB) [UQD91677.1]
  JEY62_08595 (GlgX) [UQD91676.1]
CBM50
  JEY62_41125 [UQD89899.1]
CBM50+CBM50
  JEY62_19585 [UQD93647.1]

Name of this entry: Bradyrhizobium diazoefficiens USDA 122-Bd.